A KEGG organism pathway
Organism: Sphingomonas bisphenolicum (Prokaryotes > Bacteria > Alphaproteobacteria > Sphingomonas)
Derived from the reference map by orthology, which does not show that the pathway is active here.

[Genes]
  SBA_ch1_09080: ATPase AAA [K13525]
  htpG (SBA_ch1_31790): chaperone protein HtpG [K04079]
  htpG (SBA_pBAR3_2160): chaperone protein HtpG [K04079]
  SBA_pBAR3_1440: heat-shock protein Hsp20 [K13993]

Name of this pathway: Protein processing in endoplasmic reticulum - Sphingomonas bisphenolicum
KEGG pathway sbin04141
Class: Genetic Information Processing > Folding, sorting and degradation
